# cardiac tamponade

Organism: Mus musculus
Source: Rat Genome Database disease ontology annotations
Evidence codes: ISO sequence orthology

A pericardial effusion in which fluid accumulates in the pericardium (the sac in which the heart is enclosed) and the pericardial spaces fills up faster than the pericardial sac can stretch.

Genes annotated directly (1):
- Plat (plasminogen activator, tissue): ISO from CTD PMID:9633741

Identifier: DOID:115
Synonyms: cardiac tamponades; Pericardial Tamponade; pericardial tamponades; Rose's tamponade
Parent terms: is a pericardial effusion
